Organism: Spizella passerina. Proteins placed by automatic annotation (unreviewed entries).

Other members. Genes: Nae1 (SPIPAS_R01582, A0A852JI40), Uba3 (SPIPAS_R03949, A0A852JWF1)

Pathway: protein neddylation (protein modification) in Spizella passerina.
